EMBL GEMs Dyella japonica UNC79MFTsu3 2: genome-scale metabolic model of Dyella japonica UNC79MFTsu3 2
Built automatically with CarveMe from the RefSeq genome (Machado et al. 2018, PMID 30192979).

The model has 1710 reactions, 1209 metabolites and 781 genes. Metabolites by compartment: cytosol 822, periplasm 220, extracellular space 167.
The model file names no subsystems; reactions are grouped by the subsystem or pathway that their identifiers have in BiGG, VMH, KEGG or MetaCyc, so a group may be only a fragment of its pathway.

Subsystems (reactions, genes):
- Exchange and demand reactions: 168, 0
- Glycerophospholipid metabolism: 147, 21
- Transport, Inner Membrane: 130, 51
- Cofactor and Prosthetic Group Biosynthesis: 129, 111
- Cell Envelope Biosynthesis: 128, 47
- Nucleotide Salvage Pathway: 93, 55
- Transport, Outer Membrane Porin: 80, 3
- Alternate Carbon Metabolism: 75, 71
- Membrane Lipid Metabolism: 58, 29
- Transport: 55, 36
- Transport, extracellular: 41, 22
- Arginine and proline metabolism: 34, 27
- Murein Recycling: 32, 21
- Inorganic Ion Transport and Metabolism: 31, 32
- Oxidative Phosphorylation: 28, 37
- Transport, Outer Membrane: 24, 14
- Lipopolysaccharide Biosynthesis / Recycling: 23, 16
- Purine and Pyrimidine Biosynthesis: 22, 24
- Tyrosine, Tryptophan, and Phenylalanine Metabolism: 20, 28
- Reactions with no subsystem: 20, 10
- Valine, leucine, and isoleucine metabolism: 19, 18
- Methionine Metabolism: 17, 14
- Glycolysis / Gluconeogenesis: 17, 22
- Histidine metabolism: 17, 16
- Lysine metabolism: 16, 10
- Threonine and Lysine Metabolism: 12, 19
- Pentose phosphate pathway: 12, 13
- Pyruvate metabolism: 11, 12
- Cysteine Metabolism: 11, 15
- Folate Metabolism: 11, 7
- Murein Biosynthesis: 11, 9
- PHAs Metabolism: 10, 1
- Citric Acid Cycle: 10, 13
- Nitrogen metabolism: 9, 11
- Alanine and Aspartate Metabolism: 8, 15
- Amino acids and related molecules: 8, 5
- Glycine and Serine Metabolism: 8, 11
- Aromatic Compound degradation: 7, 2
- Anaplerotic Reactions: 7, 7
- Lipids: 6, 3
- Carbohydrates and related molecules: 6, 5
- Tyrosine metabolism: 5, 5
- Glutamate metabolism: 5, 6
- Vitamins and Cofactor Biosynthesis: 5, 3
- Nucleotides: 4, 2
- Methylglyoxal Metabolism: 4, 7
- 4 hydroxyphenylacetate catabolism: 4, 5
- Valine, leucine and isoleucine degradation: 4, 2
- NAD Metabolism: 4, 3
- Glycolysis: 3, 4
- Butanoate metabolism: 3, 4
- Lysine biosynthesis: 3, 2
- Amino Acid Metabolism: 3, 2
- Glycine, serine and threonine metabolism: 3, 2
- Starch and sucrose metabolism: 3, 4
- Folate biosynthesis: 3, 1
- Fructose and mannose metabolism: 3, 2
- Central Metabolism: 3, 4
- Galactose metabolism: 3, 0
- Glycine, serine, alanine, and threonine metabolism: 3, 4
- Glyoxylate Metabolism: 3, 2
- Mannan Metabolism: 3, 1
- Aromatic Acid Breakdown: 2, 2
- Fatty Acid Degradation: 2, 2
- Nucleotide Metabolism: 2, 2
- Purine synthesis: 2, 1
- TCA cycle: 2, 2
- Redox Metabolism: 2, 3
- Other Amino Acid Metabolism: 2, 2
- Membrane bioenergetics: 2, 1
- Pyrimidine metabolism: 2, 2
- Riboflavin metabolism: 2, 3
- Energy Metabolism: 2, 1
- Glucan Metabolism: 2, 2
- Glyoxylate and dicarboxylate metabolism: 2, 2
- Biomass and maintenance functions: 2, 4
- Gluconeogenesis: 2, 1
- Respiration: 2, 2
- Pentose and glucuronate interconversions: 2, 1
- Xylan Metabolism: 2, 2
- Carbohydrate Metabolism: 1, 0
- Coenzymes and prosthetic groups: 1, 0
- IMP Biosynthesis: 1, 2
- Glycerolipid metabolism: 1, 2
- Starch metabolism: 1, 1
- Urea cycle/amino group metabolism: 1, 1
- Methane metabolism: 1, 5
- Photosynthesis: 1, 0
- Putative Transporters: 1, 0
- Glycogen Metabolism: 1, 1
- Purine metabolism: 1, 0
- Glutathione metabolism: 1, 1
- Terpenoid backbone biosynthesis: 1, 1
- Citrate cycle (TCA cycle): 1, 1
- Laminarine Metabolism: 1, 2
- Polyprenyl Metabolism: 1, 1
- 1 2 Propanediol Catabolism: 1, 0
- Other: 1, 0
- Fatty Acid Metabolism: 1, 1
- Vitamin B6 metabolism: 1, 2
- Pyridoxine Metabolism: 1, 1
- Secondary transporters: 1, 1
- FUM transport: 1, 0
- SUC transport: 1, 0
- Phosphate and sulfur: 1, 1
- Cofactor and Prosthetic Group Metabolism: 1, 4
- Tryptophan metabolism: 1, 2
- Aminosugar metabolism: 1, 1
- Nucleotides and nucleic acids: 1, 0

Biomass reaction Biomass reaction: 0.000215957 10-Formyltetrahydrofolate + 0.497466 L-Alanine + 0.000215957 S-Adenosyl-L-methionine + 0.286451 L-Arginine + 0.233442 L-Asparagine + 0.233442 L-Aspartate + 52.4155 ATP + 0.00504062 Calcium + 0.00504062 Chloride + 0.000557809 Coenzyme A + 9.68419e-05 Co2+ + 0.129292 CTP + 0.000686609 Cu2+ + 0.0886878 L-Cysteine + 0.0253397 DATP + 0.0261638 DCTP + 0.0261638 DGTP + 0.0253397 DTTP + 0.000215957 Flavin adenine dinucleotide oxidized + 0.00650293 Fe2+ + 0.00756142 Fe3+ + 0.254849 L-Glutamine + 0.254849 L-Glutamate + 0.59329 Glycine + 0.208303 GTP + 47.0666 H2O + 0.0917461 L-Histidine + 0.281354 L-Isoleucine + 0.189029 Potassium + 0.436303 L-Leucine + 0.332324 L-Lysine + 0.148832 L-Methionine + 0.00840103 Magnesium + 0.000215957 5,10-Methylenetetrahydrofolate + 0.000669178 Mn2+ + 9.68419e-05 Menaquinol 8 + 0.00177318 Nicotinamide adenine dinucleotide + 0.000432883 Nicotinamide adenine dinucleotide phosphate + 0.179414 L-Phenylalanine + 0.214074 L-Proline + 0.000215957 Pyridoxal 5'-phosphate + 0.000215957 Riboflavin + 0.208977 L-Serine + 0.004201 Sulfate + 0.000215957 5,6,7,8-Tetrahydrofolate + 0.000215957 Thiamine diphosphate + 0.245675 L-Threonine + 0.0550478 L-Tryptophan + 0.133541 L-Tyrosine + 0.0968419 Undecaprenyl-diphospho-N-acetylmuramoyl-(N-acetylglucosamine)-L-ala-D-glu-meso-2,6-diaminopimeloyl-D-ala-D-ala + 0.139553 UTP + 0.409798 L-Valine + 0.000330231 Zinc => 52.2462 ADP + 52.2462 H+ + 52.242 Phosphate + 0.749462 Diphosphate